One subsystem of Path2Models BMID000000141781, a genome-scale metabolic model of Burkholderia sp. (strain CCGE1002): 10 reactions and 25 genes.
The model assigns no subsystems; reactions are grouped by the KEGG pathway of their KEGG reaction, so a group may be only a fragment of its pathway. Arrows are two-way because the pipeline did not curate directions.

reaction | equation | compartment | EC | gene rule | PMID
R07765 | H(+) + NADH(2-) + (2E)-Octadecenoyl-[acp] ⇌ Octadecanoyl-[acyl-carrier protein] + NAD(+) | intracellular | 1.3.1.93 | BC1002_5544 | -
Acyl-[acyl-carrier-protein],hydrogen-donor:oxygen oxidoreductase | Oleoyl-[acyl-carrier protein] + 2 H2O + an oxidized electron acceptor ⇌ Octadecanoyl-[acyl-carrier protein] + AH2 + dioxygen | intracellular | 1.14.19.2 | BC1002_2396 | -
steroyl-CoA,hydrogen-donor:oxygen oxidoreductase | 2 H(+) + 2 ferrocytochrome b5 + stearoyl-CoA(4-) + dioxygen ⇌ 2 ferricytochrome b5 + 2 H2O + oleoyl-CoA(4-) | intracellular | 1.14.19.1 | BC1002_2396 or MetaCyc_GJ7J_6785_MONOMER or MetaCyc_GJ7J_4331_MONOMER or MetaCyc_GJ7J_2446_MONOMER | -
Oleoyl-CoA hydrolase | H2O + oleoyl-CoA(4-) ⇌ H(+) + CoA + oleate | intracellular | 3.1.2.-, 3.1.2.2, 3.1.2.20 | BC1002_1461 | -
R07764 | H2O + (2E)-Octadecenoyl-[acp] ⇌ 3-Hydroxyoctadecanoyl-[acp] | intracellular | 4.2.1.134 | BC1002_1762 | -
R07763 | H(+) + 3-Oxostearoyl-[acp] + NADPH ⇌ 3-Hydroxyoctadecanoyl-[acp] + NADP(+) | intracellular | 1.1.1.100 | BC1002_0791 or BC1002_0914 or BC1002_1052 or BC1002_1216 or BC1002_1615 or BC1002_2141 or BC1002_2267 or BC1002_4239 or BC1002_5128 or BC1002_5397 or BC1002_6020 | -
R07759 | H(+) + 3-oxooctadecanoyl-CoA(4-) + NADPH ⇌ 3-hydroxyoctadecanoyl-CoA(4-) + NADP(+) | intracellular | 1.1.1.-, 1.1.1.211, 1.1.1.330 | BC1002_0791 or BC1002_0914 or BC1002_1052 or BC1002_1216 or BC1002_1615 or BC1002_2141 or BC1002_2267 or BC1002_4239 or BC1002_5128 or BC1002_5397 or BC1002_6020 | -
R07762 | CO(2) + 3-Oxostearoyl-[acp] + holo-[acyl-carrier protein] ⇌ carboxyacetyl-[acyl-carrier protein] + palmitoyl-[acyl-carrier protein] | intracellular | 2.3.1.179, 2.3.1.199, 2.3.1.41 | BC1002_2139 or BC1002_2266 or BC1002_2265 or BC1002_2269 | -
Palmitoyl-CoA hydrolase | H2O + palmitoyl-CoA ⇌ H(+) + palmitate + CoA | intracellular | 3.1.2.2, 3.1.2.22 | BC1002_0388 or BC1002_1461 or BC1002_1213 or BC1002_2741 | -
Stearoyl-CoA hydrolase | H2O + stearoyl-CoA(4-) ⇌ H(+) + CoA + stearate | intracellular | 3.1.2.2, 3.1.2.20 | BC1002_1461 | -

Genes: BC1002_5544, BC1002_1762, BC1002_2139, BC1002_2266, BC1002_2265, BC1002_2269, BC1002_0791, BC1002_0914, BC1002_1052, BC1002_1216, BC1002_1615, BC1002_2141, BC1002_2267, BC1002_4239, BC1002_5128, BC1002_5397, BC1002_6020, BC1002_0388, BC1002_1461, BC1002_1213, BC1002_2741, BC1002_2396, MetaCyc_GJ7J_6785_MONOMER, MetaCyc_GJ7J_4331_MONOMER, MetaCyc_GJ7J_2446_MONOMER

Subsystem: Biosynthesis of unsaturated fatty acids